A KEGG organism pathway
Organism: Bipolaris zeicola (Eukaryotes > Fungi > Ascomycetes > Dothideomycetes)
The steps and any description are KEGG's general ones. This genome's genes are matched to them by orthology.

## Reaction sequence 1
(1) L-Glutamate => 4-Aminobutanoate. L-Glutamate <=> 4-Aminobutanoate + CO2 (R00261, EC 4.1.1.15). Catalysed by glutamate decarboxylase: COCCADRAFT_9485, COCCADRAFT_9676, COCCADRAFT_98377.
(2) 4-Aminobutanoate <=> Succinate semialdehyde. 4-Aminobutanoate + 2-Oxoglutarate <=> Succinate semialdehyde + L-Glutamate (R01648, EC 2.6.1.19). Catalysed by 4-aminobutyrate aminotransferase: COCCADRAFT_23640; 4-aminobutyrate aminotransferase / (S)-3-amino-2-methylpropionate transaminase: COCCADRAFT_96017.
(3) Succinate semialdehyde => Succinate. Succinate semialdehyde + NAD+ + H2O <=> Succinate + NADH + H+ (R00713, EC 1.2.1.16). Catalysed by succinate-semialdehyde dehydrogenase / glutarate-semialdehyde dehydrogenase: COCCADRAFT_25674, COCCADRAFT_40202. Alternatively: Succinate semialdehyde + NADP+ + H2O <=> Succinate + NADPH + H+ (R00714, EC 1.2.1.16, 1.2.1.79). Catalysed by succinate-semialdehyde dehydrogenase / glutarate-semialdehyde dehydrogenase: COCCADRAFT_25674, COCCADRAFT_40202.

## Further reactions
* L-Glutamate <=> Ammonia + 2-Oxoglutarate. L-Glutamate + NAD+ + H2O <=> 2-Oxoglutarate + Ammonia + NADH + H+ (R00243, EC 1.4.1.2). Catalysed by glutamate dehydrogenase: COCCADRAFT_1864.
* L-Glutamine + 2-Oxoglutarate => L-Glutamate. 2 L-Glutamate + NAD+ <=> L-Glutamine + 2-Oxoglutarate + NADH + H+ (R00093, EC 1.4.1.14). Catalysed by glutamate synthase (NADH): COCCADRAFT_4567.
* L-Glutamate <=> Ammonia + 2-Oxoglutarate. L-Glutamate + NADP+ + H2O <=> 2-Oxoglutarate + Ammonia + NADPH + H+ (R00248, EC 1.4.1.4). Catalysed by glutamate dehydrogenase (NADP+): COCCADRAFT_97840.
* L-Glutamate => L-Glutamine. ATP + L-Glutamate + Ammonia <=> ADP + Orthophosphate + L-Glutamine (R00253, EC 6.3.1.2). Catalysed by glutamine synthetase: COCCADRAFT_107913, COCCADRAFT_30035.
* L-Glutamine => Ammonia + L-Glutamate. L-Glutamine + H2O <=> L-Glutamate + Ammonia (R00256, EC 6.3.5.5). Catalysed by carbamoyl-phosphate synthase large subunit: COCCADRAFT_27095; carbamoyl-phosphate synthase / aspartate carbamoyltransferase: COCCADRAFT_8075.
* L-Glutamine => Carbamoyl phosphate. 2 ATP + L-Glutamine + HCO3- + H2O <=> 2 ADP + Orthophosphate + L-Glutamate + Carbamoyl phosphate (R00575, EC 6.3.5.5). Catalysed by carbamoyl-phosphate synthase large subunit: COCCADRAFT_27095; carbamoyl-phosphate synthase / aspartate carbamoyltransferase: COCCADRAFT_8075.
* 2-Oxoglutaramate => 2-Oxoglutarate. 2-Oxoglutaramate + H2O <=> 2-Oxoglutarate + Ammonia (R00269, EC 3.5.1.3). Catalysed by omega-amidase: COCCADRAFT_102928.
* L-Glutamine => D-Glucosamine 6-phosphate. L-Glutamine + D-Fructose 6-phosphate <=> L-Glutamate + D-Glucosamine 6-phosphate (R00768, EC 2.6.1.16). Catalysed by glutamine---fructose-6-phosphate transaminase (isomerizing): COCCADRAFT_32343.
* L-Glutamine => 5-Phosphoribosylamine. 5-Phosphoribosylamine + Diphosphate + L-Glutamate <=> L-Glutamine + 5-Phospho-alpha-D-ribose 1-diphosphate + H2O (R01072, EC 2.4.2.14). Catalysed by amidophosphoribosyltransferase: COCCADRAFT_81843.
* (S)-1-Pyrroline-5-carboxylate <=> L-Glutamate. (S)-1-Pyrroline-5-carboxylate + NAD+ + 2 H2O <=> L-Glutamate + NADH + H+ (R00707, EC 1.2.1.88). Catalysed by 1-pyrroline-5-carboxylate dehydrogenase: COCCADRAFT_26668.
* (S)-1-Pyrroline-5-carboxylate <=> L-Glutamate. (S)-1-Pyrroline-5-carboxylate + NADP+ + 2 H2O <=> L-Glutamate + NADPH + H+ (R00708, EC 1.2.1.88). Catalysed by 1-pyrroline-5-carboxylate dehydrogenase: COCCADRAFT_26668.
* L-Alanine <=> Pyruvate. L-Alanine + 2-Oxoglutarate <=> Pyruvate + L-Glutamate (R00258, EC 2.6.1.2). Catalysed by alanine transaminase: COCCADRAFT_9249.
* L-Alanine => Pyruvate. L-Alanine + Glyoxylate <=> Pyruvate + Glycine (R00369, EC 2.6.1.44). Catalysed by alanine-glyoxylate transaminase / serine-glyoxylate transaminase / serine-pyruvate transaminase: COCCADRAFT_4842.
* 2-Oxosuccinamate => Oxaloacetate. 2-Oxosuccinamate + H2O <=> Oxaloacetate + Ammonia (R00348, EC 3.5.1.3). Catalysed by omega-amidase: COCCADRAFT_102928.
* L-Aspartate <=> Oxaloacetate. L-Aspartate + 2-Oxoglutarate <=> Oxaloacetate + L-Glutamate (R00355, EC 2.6.1.1). Catalysed by aspartate aminotransferase, cytoplasmic: COCCADRAFT_34438; aspartate aminotransferase, mitochondrial: COCCADRAFT_89620.
* L-Aspartate => Oxaloacetate. L-Aspartate + H2O + Oxygen <=> Oxaloacetate + Ammonia + Hydrogen peroxide (R00357, EC 1.4.3.2). Catalysed by L-amino-acid oxidase: COCCADRAFT_7162.
* L-Asparagine => L-Aspartate. L-Asparagine + H2O <=> L-Aspartate + Ammonia (R00485, EC 3.5.1.1). Catalysed by L-asparaginase: COCCADRAFT_107607, COCCADRAFT_108450, COCCADRAFT_25500.
* L-Aspartate <=> L-Asparagine. ATP + L-Aspartate + L-Glutamine + H2O <=> AMP + Diphosphate + L-Asparagine + L-Glutamate (R00578, EC 6.3.5.4). Catalysed by asparagine synthase (glutamine-hydrolysing): COCCADRAFT_6624, COCCADRAFT_96228.
* L-Aspartate => N6-(1,2-Dicarboxyethyl)-AMP. GTP + IMP + L-Aspartate <=> GDP + Orthophosphate + N6-(1,2-Dicarboxyethyl)-AMP (R01135, EC 6.3.4.4). Catalysed by adenylosuccinate synthase: COCCADRAFT_41263.
* N6-(1,2-Dicarboxyethyl)-AMP => Fumarate. N6-(1,2-Dicarboxyethyl)-AMP <=> Fumarate + AMP (R01083, EC 4.3.2.2). Catalysed by adenylosuccinate lyase: COCCADRAFT_98018.
* L-Aspartate => N-Carbamoyl-L-aspartate. Carbamoyl phosphate + L-Aspartate <=> Orthophosphate + N-Carbamoyl-L-aspartate (R01397, EC 2.1.3.2). Catalysed by carbamoyl-phosphate synthase / aspartate carbamoyltransferase: COCCADRAFT_8075.
* L-Aspartate => N-(L-Arginino)succinate. ATP + L-Citrulline + L-Aspartate <=> AMP + Diphosphate + N-(L-Arginino)succinate (R01954, EC 6.3.4.5). Catalysed by argininosuccinate synthase: COCCADRAFT_105424.
* N-(L-Arginino)succinate => Fumarate. N-(L-Arginino)succinate <=> Fumarate + L-Arginine (R01086, EC 4.3.2.1). Catalysed by argininosuccinate lyase: COCCADRAFT_25163.

## Compounds on the reference map, across all species
Ammonia; Pyruvate; L-Glutamate; 2-Oxoglutarate; Oxaloacetate; L-Alanine; Succinate; L-Aspartate; L-Glutamine; Fumarate; L-Asparagine; Citrate; Carbamoyl phosphate; Succinate semialdehyde; 4-Aminobutanoate; D-Glucosamine 6-phosphate; D-Aspartate; N-Carbamoyl-L-aspartate; 2-Oxoglutaramate; N-Acetyl-L-aspartate; 2-Oxosuccinamate; 5-Phosphoribosylamine; N-(L-Arginino)succinate; N6-(1,2-Dicarboxyethyl)-AMP; (S)-1-Pyrroline-5-carboxylate; N-Acetylaspartylglutamate; beta-Citryl-L-glutamate; N-Acetylaspartylglutamylglutamate

This pathway is Alanine, aspartate and glutamate metabolism - Bipolaris zeicola.
KEGG pathway bze00250
Class: Metabolism > Amino acid metabolism

## Modules complete in this genome
* GABA (gamma-Aminobutyrate) shunt (M00027)

## Related pathways
* Glycolysis / Gluconeogenesis; Citrate cycle (TCA cycle); Arginine biosynthesis; Purine metabolism; Pyrimidine metabolism; Glycine, serine and threonine metabolism; Monobactam biosynthesis; Lysine biosynthesis; Arginine and proline metabolism; Histidine metabolism; beta-Alanine metabolism; Cyanoamino acid metabolism; D-Amino acid metabolism; Glutathione metabolism; Amino sugar and nucleotide sugar metabolism; Pyruvate metabolism; Glyoxylate and dicarboxylate metabolism; Butanoate metabolism; C5-Branched dibasic acid metabolism; Nicotinate and nicotinamide metabolism; Pantothenate and CoA biosynthesis; Porphyrin metabolism; Nitrogen metabolism
